One subsystem of phaeogem Chordaria linearis, a genome-scale metabolic model of Chordaria linearis: 6 reactions and 15 genes.

reaction | equation | compartment | EC | gene rule | PMID
RXN-13441 | malonyl-CoA + α-linolenoyl-CoA + H+ => (11Z,14Z,17Z)-3-oxoicosatrienoyl-CoA + coenzyme A + CO2 | cytosol | - | (C_linearis_contig63_13652_1) or (C_linearis_contig14_2876_1) or (C_linearis_contig63_13599_1) or (C_linearis_contig2_4945_1) or (C_linearis_contig27_6813_1) or (C_linearis_contig19_4574_1) | -
RXN-12994 | (11Z,14Z,17Z)-3-oxoicosatrienoyl-CoA + NAD(P)H + H+ => (3R,11Z,14Z,17Z)-3-hydroxyicosatrienoyl-CoA + NAD(P)+ | cytosol | - | (C_linearis_contig5_11580_1) or (C_linearis_contig15_3313_1) | -
RXN-13001 | (3R,11Z,14Z,17Z)-3-hydroxyicosatrienoyl-CoA => (2E,11Z,14Z,17Z)-icosatetraenoyl-CoA + H2O | cytosol | - | (C_linearis_contig73_14936_1) or (C_linearis_contig36_9181_1) | -
RXN-12997 | (2E,11Z,14Z,17Z)-icosatetraenoyl-CoA + NADH + H+ => (11Z,14Z,17Z)-icosatrienoyl-CoA + NAD+ | cytosol | - | (C_linearis_contig15_3284_1) or (C_linearis_contig37_9298_1) | -
RXN-16101 | a [glycerolipid]-(11Z,14Z,17Z)-icosatrienoate + dioxygen + 2 a ferrocytochrome b5 + 2 H+ => 2 a ferricytochrome b5 + a [glycerolipid]-(8Z,11Z,14Z,17Z)-icosatetraenoate + 2 H2O | cytosol | - | (C_linearis_contig2_4977_1) or (C_linearis_contig9_16479_1) or (C_linearis_contig9_16479_1 and C_linearis_contig2_4977_1) | -
eicosatetraenoate delta5 desaturase | a [glycerolipid]-(8Z,11Z,14Z,17Z)-icosatetraenoate + dioxygen + 2 a ferrocytochrome b5 + 2 H+ => a [glycerolipid]-(5Z,8Z,11Z,14Z,17Z)-icosapentaenoate + 2 H2O + 2 a ferricytochrome b5 | cytosol | - | C_linearis_contig10_650_1 | -

Subsystem: icosapentaenoate biosynthesis V (8-desaturase, lower eukaryotes)